# Solute transport > carrier-mediated transport > CPA superfamily

Organism: Beta vulgaris
Source: MapMan bin assignment (PLAZA 5.0)

Solute transport > carrier-mediated transport > CPA superfamily > CPA-1 family (5):
EL10Ac1g00576, EL10Ac4g07641, EL10Ac4g09301, EL10Ac6g15381, EL10Ac9g22942

Solute transport > carrier-mediated transport > CPA superfamily > CPA-2 family (17):
EL10Ac1g00529 EL10Ac2g04903 EL10Ac2g04914 EL10Ac3g05772 EL10Ac3g07469 EL10Ac4g08970 EL10Ac5g10986 EL10Ac5g10997 EL10Ac5g11601 EL10Ac5g12856 EL10Ac6g13346 EL10Ac7g15879 EL10Ac7g15916 EL10Ac7g15927 EL10Ac8g19241 EL10Ac9g22137 EL10As10g23974

Identifier: 24.2.8
Parent bin: Solute transport > carrier-mediated transport
Child terms with annotated genes: Solute transport > carrier-mediated transport > CPA superfamily > CPA-1 family (5); Solute transport > carrier-mediated transport > CPA superfamily > CPA-2 family (17)
